Reactions with no subsystem in Salegentibacter holothuriorum DSM 23405
Subsystem of EMBL GEMs Salegentibacter holothuriorum DSM 23405, a genome-scale metabolic model of Salegentibacter holothuriorum DSM 23405. It holds 17 reactions and 12 genes.

- Arsenate + Reduced thioredoxin => Arsenite + H2O + Oxidized thioredoxin in the cytosol. Arsenate reductase (thioredoxin) (EC 1.20.4.4), encoded by WP_079720728.1.
- O-Acetyl-L-serine + Thiosulfate => Acetate + S-Sulfo-L-cysteine in the cytosol. CYSS2 (EC 2.5.1.47), encoded by WP_079718995.1.
- L-Glutamate + Mercaptopyruvate => 2-Oxoglutarate + L-Cysteine in the cytosol. Cysteine transaminase irreversible (EC 2.6.1.3), no gene assigned.
- 0.000215957 10-Formyltetrahydrofolate + 0.497466 L-Alanine + 0.000215957 S-Adenosyl-L-methionine + 0.286451 L-Arginine + 0.233442 L-Asparagine + 0.233442 L-Aspartate + 52.4155 ATP + 0.00504062 Calcium + 0.00504062 Chloride + 0.000557809 Coenzyme A + 9.68419e-05 Co2+ + 0.129292 CTP + 0.000686609 Cu2+ + 0.0886878 L-Cysteine + 0.0253397 DATP + 0.0261638 DCTP + 0.0261638 DGTP + 0.0253397 DTTP + 0.000215957 Flavin adenine dinucleotide oxidized + 0.00650293 Fe2+ + 0.00756142 Fe3+ + 0.254849 L-Glutamine + 0.254849 L-Glutamate + 0.59329 Glycine + 0.208303 GTP + 47.0666 H2O + 0.0917461 L-Histidine + 0.281354 L-Isoleucine + 0.189029 Potassium + 0.436303 L-Leucine + 0.332324 L-Lysine + 0.148832 L-Methionine + 0.00840103 Magnesium + 0.000215957 5,10-Methylenetetrahydrofolate + 0.000669178 Mn2+ + 9.68419e-05 Menaquinol 8 + 0.00177318 Nicotinamide adenine dinucleotide + 0.000432883 Nicotinamide adenine dinucleotide phosphate + 0.179414 L-Phenylalanine + 0.214074 L-Proline + 0.000215957 Pyridoxal 5'-phosphate + 0.000215957 Riboflavin + 0.208977 L-Serine + 0.004201 Sulfate + 0.000215957 5,6,7,8-Tetrahydrofolate + 0.000215957 Thiamine diphosphate + 0.245675 L-Threonine + 0.0550478 L-Tryptophan + 0.133541 L-Tyrosine + 0.0968419 Undecaprenyl-diphospho-N-acetylmuramoyl-(N-acetylglucosamine)-L-ala-D-glu-meso-2,6-diaminopimeloyl-D-ala-D-ala + 0.139553 UTP + 0.409798 L-Valine + 0.000330231 Zinc => 52.2462 ADP + 52.2462 H+ + 52.242 Phosphate + 0.749462 Diphosphate in the cytosol. Biomass reaction, no gene assigned.
- (S)-3-Hydroxydodecanoyl-CoA <=> H2O + Trans Dodec 2 enoyl CoA in the cytosol. 3 hydroxyacyl CoA dehydratase  3 hydroxydodecanoyl CoA, no gene assigned.
- Acetoacetyl-CoA + H+ + Nicotinamide adenine dinucleotide - reduced <=> Nicotinamide adenine dinucleotide + S 3 Hydroxybutyryl CoA in the cytosol. 3 hydroxyacyl CoA dehydrogenase  acetoacetyl CoA, encoded by WP_079721545.1 or WP_079722020.1.
- S 3 Hydroxybutyryl CoA <=> Crotonoyl-CoA + H2O in the cytosol. 3 hydroxyacyl CoA dehydratase  3 hydroxybutanoyl CoA, no gene assigned.
- Acetoacetyl-CoA + Acetyl-CoA + H2O => Coenzyme A + H+ + Hydroxymethylglutaryl CoA in the cytosol. Hydroxymethylglutaryl CoA synthase (ir) (EC 2.3.3.10), no gene assigned.
- 2 H+ + 2 Nicotinamide adenine dinucleotide phosphate - reduced + Hydroxymethylglutaryl CoA => Coenzyme A + 2 Nicotinamide adenine dinucleotide phosphate + R Mevalonate in the cytosol. Hydroxymethylglutaryl CoA reductase (ir) (EC 1.1.1.34), encoded by WP_079719721.1.
- 5-Formamido-1-(5-phospho-D-ribosyl)imidazole-4-carboxamide => H2O + IMP in the cytosol. IMP cyclohydrolase (EC 3.5.4.10), encoded by WP_079719707.1.
- (S)-2-Acetolactate + H+ + Nicotinamide adenine dinucleotide phosphate - reduced => (R)-2,3-Dihydroxy-3-methylbutanoate + Nicotinamide adenine dinucleotide phosphate in the cytosol. Acetohydroxy acid isomeroreductase (EC 1.1.1.86), encoded by WP_079719453.1.
- Nicotinate D-ribonucleotide + Diphosphate <=> H+ + Nicotinate + 5-Phospho-alpha-D-ribose 1-diphosphate in the cytosol. Nicotinate phosphoribosyltransferase, encoded by WP_079720484.1.
- 3-Phospho-D-glyceroyl phosphate + ADP <=> 3-Phospho-D-glycerate + ATP in the cytosol. Phosphoglycerate kinase, encoded by WP_079720198.1.
- 3-Phospho-D-glycerate <=> D-Glycerate 2-phosphate in the cytosol. Phosphoglycerate mutase (EC 5.4.2.12), encoded by WP_079721869.1.
- H2O + L Cystathionine => 2-Oxobutanoate + L-Cysteine + Ammonium in the cytosol. Cystathionine g lyase, encoded by WP_079720733.1.
- H2O + L Cystathionine => L-Homocysteine + Ammonium + Pyruvate in the cytosol. Cystathionine b lyase, encoded by WP_079719587.1.
- L-Homocysteine + L-Serine => H2O + L Cystathionine in the cytosol. Cystathionine b synthase, no gene assigned.

Genes: WP_079720728.1, WP_079718995.1, WP_079720733.1, WP_079719587.1, WP_079721545.1, WP_079722020.1, WP_079719721.1, WP_079719707.1, WP_079719453.1, WP_079720484.1, WP_079720198.1, WP_079721869.1